One subsystem of Gut microbiome atlas model msp_0192, a genome-scale metabolic model of unclassified Oscillospiraceae (metagenomic species pangenome msp_0192): 16 reactions.
The model file names no subsystems; reactions are grouped by the subsystem or pathway that their identifiers have in BiGG, VMH, KEGG or MetaCyc, so a group may be only a fragment of its pathway.

reaction | equation | compartment | EC | gene rule | PMID
5-Aminolevulinate hydro-lyase(adding 5-aminolevulinate and | 2 5-Aminolevulinate → 2 H2O + H+ + Porphobilinogen | cytosol | 4.2.1.24 | - | -
Porphobilinogen ammonia-lyase (polymerizing) | H2O + 4 Porphobilinogen → 4 NH3 + Hydroxymethylbilane | cytosol | 2.5.1.61, 4.3.1.8 | - | -
Hydroxymethylbilane hydro-lyase(cyclizing) | Hydroxymethylbilane ⇌ H2O + UroporphyrinogenIII | cytosol | 4.2.1.75 | - | -
Protoporphyrin ferro-lyase | Protoporphyrin + Fe2+ → Heme + 2 H+ | cytosol | 4.99.1.1 | - | -
(S)-4-Amino-5-oxopentanoate 4,5-aminomutase | 5-Aminolevulinate ⇌ L-Glutamate1-semialdehyde | cytosol | 5.4.3.8 | - | -
L-glutamate-semialdehyde: NADP+ | NADPH + H+ + L-Glutamyl-tRNA-Glu ⇌ NADP + L-Glutamate1-semialdehyde + tRNA-Glu | cytosol | 1.2.1.70 | - | -
L-Glutamate:tRNA(Glu) ligase (AMP-forming) | ATP + L-Glutamate + H+ + tRNA-Glu → PPi + AMP + L-Glutamyl-tRNA-Glu | cytosol | 6.1.1.17, 6.1.1.24 | - | -
Nicotinate-nucleotide:dimethylbenzimidazole | Nicotinate ribonucleotide + Dimethylbenzimidazole ⇌ H+ + Niacin + alpha-Ribazole 5'-phosphate | cytosol | 2.4.2.21 | - | -
alpha-ribazole 5-phosphate phosphatase | H2O + alpha-Ribazole 5'-phosphate → Phosphate + H+ + alpha-Ribazole | cytosol | 3.1.3.73 | - | -
Adenosylcobalamin 5'-phosphate synthase | alpha-Ribazole + Adenosylcobinamide-GDP ⇌ GMP + Calomide | cytosol | 2.7.8.26 | - | -
S-Adenosyl-L-methionine:1-precorrin-6Y C5,15-methyltransferase | 2 S-Adenosyl-L-methionine + Precorrin 6B ⇌ CO2 + 2 S-Adenosyl-homocysteine + 2 H+ + Precorrin 8 | cytosol | 2.1.1.132 | - | -
Adenosyl cobinamide kinase | ADP + H+ + Adenosyl cobinamide phosphate → ATP + Adenosyl cobinamide | cytosol | 2.7.1.156 | - | -
Adenosyl cobinamide phosphate guanyltransferase | GTP + H+ + Adenosyl cobinamide phosphate ⇌ PPi + Adenosylcobinamide-GDP | cytosol | 2.7.7.62 | - | -
L-threonine-O-3-phosphate carboxy-lyase | H+ + L-Threonine phosphate → CO2 + (R)-1-Aminopropan-2-yl phosphate | cytosol | 4.1.1.81 | - | -
rxn04413 | GDP + H+ + Adenosyl cobinamide phosphate → GTP + Adenosyl cobinamide | cytosol | 2.7.1.156 | - | -
coproporphyrinogen-III:S-adenosyl-L-methionine | 2 S-Adenosyl-L-methionine + CoproporphyrinogenIII ⇌ 2 CO2 + 2 L-Methionine + ProtoporphyrinogenIX + 2 5'-Deoxyadenosine | cytosol | 1.3.99.22 | - | -

Subsystem: Porphyrin and chlorophyll metabolism